Carbapenem biosynthesis - Niallia sp. Man26
KEGG pathway nil00332
Organism: Niallia sp. Man26 (Prokaryotes > Bacteria > Bacilli > Niallia)
Derived from the reference map by orthology, which does not show that the pathway is active here.
Only part of this genome's gene assignments is listed here.
Class: Metabolism > Biosynthesis of other secondary metabolites

Reactions
  L-Glutamate => L-Glutamyl 5-phosphate. ATP + L-Glutamate <=> ADP + L-Glutamyl 5-phosphate (R00239, EC 2.7.2.11). Catalysed by glutamate 5-kinase: proB (L8T27_010760).
